Pathway: Teichoic acid biosynthesis - Oxynema acuminatum
KEGG pathway oac00552
Organism: Oxynema acuminatum (Prokaryotes > Bacteria > Cyanobacteriota > Oxynema)
Derived from the reference map by orthology, which does not show that the pathway is active here.
Class: Metabolism > Glycan biosynthesis and metabolism

[Reactions]
di-trans,poly-cis-Undecaprenyl diphosphate => di-trans,poly-cis-Undecaprenyl phosphate. di-trans,poly-cis-Undecaprenyl diphosphate + H2O <=> di-trans,poly-cis-Undecaprenyl phosphate + Orthophosphate (R05627, EC 3.6.1.27). Catalysed by undecaprenyl-diphosphatase: Oscil6304_3108.
UDP-N-acetyl-D-glucosamine + di-trans,poly-cis-Undecaprenyl phosphate => N-Acetyl-alpha-D-glucosaminyl-diphospho-ditrans,octacis-undecaprenol. UDP-N-acetyl-D-glucosamine + di-trans,poly-cis-Undecaprenyl phosphate <=> N-Acetyl-alpha-D-glucosaminyl-diphospho-ditrans,octacis-undecaprenol + UMP (R12859, EC 2.7.8.33). Catalysed by UDP-GlcNAc:undecaprenyl-phosphate/decaprenyl-phosphate GlcNAc-1-phosphate transferase: Oscil6304_3547, Oscil6304_5117.
N-Acetyl-alpha-D-glucosaminyl-diphospho-ditrans,octacis-undecaprenol + UDP-N-acetyl-D-mannosamine => N-Acetyl-beta-D-mannosaminyl-(1->4)-N-acetyl-alpha-D-glucosaminyl-diphospho-ditrans,octacis-undecaprenol. UDP-N-acetyl-D-mannosamine + N-Acetyl-alpha-D-glucosaminyl-diphospho-ditrans,octacis-undecaprenol <=> N-Acetyl-beta-D-mannosaminyl-(1->4)-N-acetyl-alpha-D-glucosaminyl-diphospho-ditrans,octacis-undecaprenol + UDP (R06129, EC 2.4.1.187). Catalysed by N-acetylglucosaminyldiphosphoundecaprenol N-acetyl-beta-D-mannosaminyltransferase: Oscil6304_2645, Oscil6304_2919.

[Other genes on the map]
Oscil6304_4250: transcriptional attenuator, LytR family [K01005; EC 2.7.8.-]
Oscil6304_4380: transcriptional attenuator, LytR family [K01005; EC 2.7.8.-]
